# Manes.09G034900 targets

Organism: Manihot esculenta
Source: PlantRegMap
Method: promoter scan with the factor's binding motif, no further support

Genes with the motif in their promoter (1292):
Manes.09G096400, Manes.07G100000, Manes.03G212000, Manes.15G181300, Manes.18G102000, Manes.08G030400, Manes.10G078900, Manes.15G064400, Manes.01G014800, Manes.06G049500, Manes.17G124400, Manes.06G098500, Manes.09G047100, Manes.01G096700, Manes.17G109400, Manes.18G143700, Manes.02G168100, Manes.18G030600, Manes.05G195800, Manes.09G124900, Manes.01G212600, Manes.02G225700, Manes.12G019400, Manes.17G071000, Manes.03G121400,
Manes.03G208000, Manes.05G094300, Manes.14G057200, Manes.03G024000, Manes.17G035100, Manes.13G078300, Manes.14G065700, Manes.05G126200, Manes.07G099400, Manes.09G164700, Manes.01G241600, Manes.18G021100, Manes.13G057200, Manes.14G073100, Manes.10G027100, Manes.12G038800, Manes.09G068300, Manes.02G114600, Manes.06G162000, Manes.12G120800, Manes.08G055100, Manes.11G039200, Manes.04G134500, Manes.01G050600, Manes.12G065400,
Manes.S002800, Manes.13G096300, Manes.07G000900, Manes.13G123900, Manes.15G129300, Manes.12G118400, Manes.01G091600, Manes.17G032800, Manes.05G207600, Manes.06G086900, Manes.06G089000, Manes.03G075500, Manes.06G145700, Manes.02G002500, Manes.17G027200, Manes.S018500, Manes.09G038200, Manes.09G009800, Manes.10G002800, Manes.03G089000, Manes.S028300, Manes.17G080200, Manes.01G261800, Manes.18G048900, Manes.17G104400,
Manes.18G010400, Manes.15G182900, Manes.04G147000, Manes.01G128400, Manes.10G049300, Manes.01G015600, Manes.14G169700, Manes.10G100200, Manes.15G117100, Manes.18G109600, Manes.06G089200, Manes.01G016800, Manes.07G037200, Manes.16G129500, Manes.04G158400, Manes.08G087800, Manes.15G046500, Manes.14G092000, Manes.16G001900, Manes.15G146500, Manes.13G100700, Manes.02G083100, Manes.01G006200, Manes.06G132300, Manes.02G192200,
Manes.10G017100, Manes.07G024600, Manes.12G072800, Manes.02G164200, Manes.07G104800, Manes.S023600, Manes.09G188500, Manes.15G080100, Manes.13G147100, Manes.13G012500, Manes.10G141800, Manes.06G118800, Manes.01G156300, Manes.10G013900, Manes.01G156200, Manes.15G107300, Manes.17G051500, Manes.07G032400, Manes.10G146300, Manes.15G133700, Manes.02G218200, Manes.04G104200, Manes.16G039400, Manes.06G110000, Manes.07G039100,
Manes.15G078600, Manes.04G137100, Manes.06G083700, Manes.05G048100, Manes.09G072500, Manes.04G154000, Manes.02G084600, Manes.01G197600, Manes.05G095500, Manes.03G046700, Manes.01G014000, Manes.10G042100, Manes.S001800, Manes.09G181800, Manes.18G038000, Manes.08G120900, Manes.03G042100, Manes.03G186600, Manes.18G042500, Manes.13G042700, Manes.03G165600, Manes.04G137500, Manes.09G076000, Manes.01G191500, Manes.06G026400,
Manes.07G038100, Manes.12G125700, Manes.06G084100, Manes.08G159200, Manes.11G099700, Manes.11G031800, Manes.06G097800, Manes.05G015800, Manes.15G162100, Manes.S054700, Manes.02G141000, Manes.05G057200, Manes.02G107400, Manes.03G003300, Manes.02G146600, Manes.14G052800, Manes.18G120000, Manes.09G061400, Manes.07G006200, Manes.13G134600, Manes.01G195500, Manes.18G087500, Manes.06G168700, Manes.09G127200, Manes.13G099500,
Manes.06G081400, Manes.15G009800, Manes.16G107000, Manes.05G101400, Manes.S092000, Manes.02G130000, Manes.01G236700, Manes.08G015900, Manes.01G048000, Manes.01G114600, Manes.08G133900, Manes.10G126900, Manes.02G132100, Manes.17G033900, Manes.09G154300, Manes.15G106500, Manes.11G134500, Manes.06G030200, Manes.10G069500, Manes.13G079100, Manes.14G133600, Manes.07G076900, Manes.15G126700, Manes.09G121500, Manes.03G096300,
Manes.17G051400, Manes.06G115300, Manes.06G110600, Manes.13G018700, Manes.01G162300, Manes.04G125800, Manes.08G003600, Manes.11G058000, Manes.07G038400, Manes.06G164900, Manes.07G039000, Manes.03G176700, Manes.08G152300, Manes.17G028900, Manes.16G033700, Manes.08G097400, Manes.14G000700, Manes.08G090700, Manes.05G172300, Manes.01G227800, Manes.03G033800, Manes.11G140000, Manes.16G021100, Manes.02G120500, Manes.07G040800,
Manes.06G050700, Manes.S066400, Manes.08G053100, Manes.13G063100, Manes.03G019200, Manes.02G137000, Manes.15G043100, Manes.11G016100, Manes.08G101900, Manes.11G085600, Manes.09G180500, Manes.S048300, Manes.05G195500, Manes.17G114500, Manes.S055200, Manes.02G179800, Manes.09G096500, Manes.03G097300, Manes.14G116700, Manes.07G128900, Manes.10G013800, Manes.16G097900, Manes.15G029200, Manes.07G116000, Manes.06G157300,
Manes.16G133900, Manes.08G111400, Manes.16G075800, Manes.08G067600, Manes.15G018900, Manes.07G101700, Manes.15G101400, Manes.15G017500, Manes.05G057500, Manes.06G030900, Manes.06G077800, Manes.14G000200, Manes.09G014500, Manes.18G024700, Manes.07G054000, Manes.09G132300, Manes.03G086400, Manes.17G076600, Manes.04G014300, Manes.06G083400, Manes.09G016400, Manes.17G015400, Manes.02G206300, Manes.06G169500, Manes.08G045200,
Manes.04G141700, Manes.05G063400, Manes.13G042400, Manes.11G074200, Manes.15G049800, Manes.13G044800, Manes.15G023600, Manes.16G074100, Manes.05G123600, Manes.07G104900, Manes.05G187800, Manes.12G063900, Manes.03G008200, Manes.11G153800, Manes.14G106800, Manes.05G075200, Manes.17G049000, Manes.09G102200, Manes.09G126500, Manes.05G160900, Manes.02G157800, Manes.01G075200, Manes.14G072100, Manes.06G165000, Manes.03G130300,
Manes.03G078200, Manes.15G107100, Manes.07G115400, Manes.14G008000, Manes.14G015800, Manes.03G135400, Manes.02G216200, Manes.13G094200, Manes.04G029500, Manes.15G091100, Manes.15G160400, Manes.10G105500, Manes.05G203500, Manes.15G029800, Manes.17G087500, Manes.01G228200, Manes.01G000900, Manes.08G020100, Manes.06G062400, Manes.01G180600, Manes.09G188800, Manes.01G262200, Manes.15G103200, Manes.03G141900, Manes.03G114100,
Manes.09G124300, Manes.15G123800, Manes.16G048500, Manes.09G148200, Manes.05G203800, Manes.S062900, Manes.07G137400, Manes.10G062100, Manes.06G143100, Manes.09G139700, Manes.09G175700, Manes.S055300, Manes.07G109400, Manes.05G199300, Manes.04G071400, Manes.01G273000, Manes.06G138100, Manes.05G132400, Manes.18G055800, Manes.13G146400, Manes.01G130000, Manes.09G053900, Manes.03G073400, Manes.15G025300, Manes.16G050800,
Manes.04G135900, Manes.15G066200, Manes.05G071800, Manes.09G156100, Manes.17G079900, Manes.15G181100, Manes.16G031000, Manes.11G027400, Manes.10G034800, Manes.11G078100, Manes.15G106800, Manes.05G197800, Manes.01G072100, Manes.02G189700, Manes.01G068400, Manes.03G009100, Manes.02G071000, Manes.13G000500, Manes.04G133000, Manes.02G062600, Manes.01G066300, Manes.17G023000, Manes.04G120800, Manes.11G098800, Manes.05G039400,
Manes.16G039300, Manes.07G065700, Manes.09G110000, Manes.14G130300, Manes.14G138800, Manes.09G102700, Manes.15G094900, Manes.02G097500, Manes.07G072300, Manes.11G062400, Manes.07G130600, Manes.02G068000, Manes.07G069500, Manes.01G200100, Manes.03G162800, Manes.10G007000, Manes.12G072900, Manes.13G056800, Manes.14G019600, Manes.15G037500, Manes.03G158300, Manes.06G098200, Manes.15G114500, Manes.01G043600, Manes.17G008800,
Manes.15G147000, Manes.04G086500, Manes.13G007000, Manes.13G071600, Manes.12G120700, Manes.17G124200, Manes.16G033400, Manes.S030800, Manes.11G060600, Manes.04G067900, Manes.11G153900, Manes.09G166000, Manes.16G030700, Manes.15G119800, Manes.07G119200, Manes.04G051800, Manes.07G105300, Manes.10G054100, Manes.14G056500, Manes.14G014100, Manes.01G092900, Manes.05G086200, Manes.02G026400, Manes.02G091900, Manes.16G051200,
Manes.03G188600, Manes.06G105300, Manes.05G092000, Manes.08G091300, Manes.S111600, Manes.01G215900, Manes.07G101900, Manes.04G118500, Manes.09G055200, Manes.15G092200, Manes.18G042800, Manes.13G007800, Manes.04G096500, Manes.17G015600, Manes.18G026600, Manes.02G096900, Manes.17G120200, Manes.06G028400, Manes.02G001200, Manes.07G116600, Manes.16G030500, Manes.05G180200, Manes.03G053200, Manes.02G104800, Manes.16G020700,
Manes.07G098300, Manes.17G118200, Manes.01G242000, Manes.12G110500, Manes.06G003200, Manes.07G126800, Manes.10G070400, Manes.10G148600, Manes.08G095700, Manes.13G114100, Manes.14G008600, Manes.03G127100, Manes.04G062100, Manes.14G024800, Manes.01G199800, Manes.01G265800, Manes.07G115900, Manes.18G007900, Manes.16G006800, Manes.08G114200, Manes.03G052300, Manes.10G069000, Manes.09G076900, Manes.14G113500, Manes.14G017600,
Manes.04G138100, Manes.14G165800, Manes.11G097000, Manes.02G116100, Manes.03G180700, Manes.02G087300, Manes.08G084400, Manes.16G135500, Manes.01G086100, Manes.01G012700, Manes.15G156200, Manes.01G222900, Manes.15G110200, Manes.S080800, Manes.14G035700, Manes.04G135100, Manes.13G032600, Manes.07G134900, Manes.16G135800, Manes.14G032300, Manes.16G094900, Manes.07G137000, Manes.12G155800, Manes.08G167900, Manes.12G137400,
Manes.09G048500, Manes.15G050900, Manes.06G074500, Manes.02G159000, Manes.12G145000, Manes.04G165900, Manes.17G069700, Manes.10G030400, Manes.17G121900, Manes.01G196200, Manes.06G005100, Manes.02G143400, Manes.02G180200, Manes.05G072400, Manes.13G011400, Manes.14G161300, Manes.04G151400, Manes.11G035500, Manes.15G166700, Manes.03G206800, Manes.03G162700, Manes.09G178300, Manes.13G078800, Manes.02G019300, Manes.08G138800,
Manes.02G190300, Manes.04G106500, Manes.13G075400, Manes.12G048200, Manes.03G144200, Manes.06G046900, Manes.08G080100, Manes.14G159300, Manes.08G036300, Manes.04G139500, Manes.17G115500, Manes.11G083800, Manes.11G049400, Manes.03G009900, Manes.03G086500, Manes.15G068200, Manes.09G053200, Manes.12G122300, Manes.09G086100, Manes.13G093400, Manes.14G151700, Manes.12G034300, Manes.09G008400, Manes.15G154800, Manes.13G104700,
Manes.07G063300, Manes.11G003600, Manes.S001000, Manes.12G069000, Manes.S030600, Manes.05G016100, Manes.04G093300, Manes.16G115000, Manes.10G107100, Manes.17G073100, Manes.07G044800, Manes.01G108600, Manes.07G142100, Manes.02G016500, Manes.12G022900, Manes.16G136000, Manes.15G090000, Manes.14G056200, Manes.18G110600, Manes.16G001500, Manes.06G069000, Manes.12G117600, Manes.13G019800, Manes.08G115800, Manes.02G057100,
Manes.11G147400, Manes.03G192400, Manes.06G034100, Manes.04G084900, Manes.07G071900, Manes.01G245500, Manes.10G016600, Manes.05G123500, Manes.04G135800, Manes.13G112600, Manes.05G015900, Manes.11G096100, Manes.18G041300, Manes.15G155700, Manes.02G224100, Manes.16G047300, Manes.11G050900, Manes.09G105100, Manes.18G008000, Manes.14G011300, Manes.05G020700, Manes.11G034600, Manes.09G112400, Manes.15G185100, Manes.03G114200,
Manes.S047900, Manes.17G119400, Manes.08G097300, Manes.03G012400, Manes.10G032600, Manes.03G172200, Manes.15G105800, Manes.02G116200, Manes.S097700, Manes.15G024200, Manes.03G044700, Manes.17G040600, Manes.02G074900, Manes.12G020000, Manes.11G038800, Manes.17G054600, Manes.09G088400, Manes.03G186400, Manes.12G009500, Manes.07G023700, Manes.07G056400, Manes.02G016600, Manes.08G100100, Manes.02G192600, Manes.02G019200,
Manes.11G165200, Manes.06G139400, Manes.12G140000, Manes.12G122200, Manes.09G050300, Manes.07G108700, Manes.08G168700, Manes.02G055600, Manes.08G143700, Manes.18G021600, Manes.11G117700, Manes.05G037400, Manes.14G073200, Manes.14G143300, Manes.07G077600, Manes.09G175200, Manes.S035300, Manes.14G022600, Manes.S056600, Manes.17G092500, Manes.15G091600, Manes.14G066700, Manes.08G171100, Manes.13G017500, Manes.03G138900,
Manes.07G102700, Manes.17G020700, Manes.06G006200, Manes.S055000, Manes.11G051300, Manes.03G126100, Manes.S057500, Manes.01G100800, Manes.16G047200, Manes.04G065500, Manes.06G035800, Manes.17G057600, Manes.04G122200, Manes.10G060500, Manes.11G033400, Manes.09G149100, Manes.02G117500, Manes.02G153700, Manes.15G119100, Manes.11G147900, Manes.05G043100, Manes.03G105100, Manes.06G060600, Manes.01G074800, Manes.05G176700,
Manes.15G159400, Manes.18G085500, Manes.08G171300, Manes.08G106300, Manes.05G183200, Manes.02G033800, Manes.07G004400, Manes.08G036500, Manes.03G161700, Manes.09G021700, Manes.13G090700, Manes.01G125200, Manes.S001400, Manes.01G222300, Manes.01G145800, Manes.03G104300, Manes.11G057500, Manes.10G031900, Manes.17G113300, Manes.16G003200, Manes.14G019000, Manes.17G115400, Manes.02G166500, Manes.15G098700, Manes.10G005200,
Manes.01G167300, Manes.17G081600, Manes.14G068300, Manes.03G109600, Manes.13G036300, Manes.12G155300, Manes.16G093800, Manes.05G207100, Manes.01G227900, Manes.16G011600, Manes.02G145500, Manes.11G071000, Manes.08G155800, Manes.06G060900, Manes.05G001200, Manes.03G176800, Manes.13G086000, Manes.07G013400, Manes.02G166400, Manes.07G089800, Manes.17G062700, Manes.02G165800, Manes.17G001900, Manes.13G119500, Manes.18G038100,
Manes.09G085000, Manes.01G059100, Manes.01G034500, Manes.02G117300, Manes.S092800, Manes.08G057200, Manes.14G151800, Manes.05G183800, Manes.12G149000, Manes.04G091100, Manes.13G059800, Manes.09G105400, Manes.09G088200, Manes.16G028600, Manes.12G098200, Manes.01G176400, Manes.16G104800, Manes.16G115700, Manes.14G012000, Manes.15G133400, Manes.04G158700, Manes.02G123500, Manes.S054400, Manes.11G161600, Manes.16G072500,
Manes.13G013000, Manes.14G032800, Manes.03G055200, Manes.07G135300, Manes.07G094700, Manes.14G004300, Manes.06G032700, Manes.08G031300, Manes.09G096700, Manes.10G143200, Manes.18G038600, Manes.01G156700, Manes.05G093600, Manes.05G124500, Manes.01G118500, Manes.03G081900, Manes.08G139600, Manes.15G004200, Manes.03G078300, Manes.01G248800, Manes.15G179600, Manes.07G011400, Manes.08G113400, Manes.01G144500, Manes.08G153300,
Manes.03G205900, Manes.15G131200, Manes.10G081800, Manes.07G009800, Manes.10G147200, Manes.02G109600, Manes.11G104300, Manes.09G024700, Manes.07G090200, Manes.05G154500, Manes.05G092800, Manes.12G004000, Manes.02G063200, Manes.06G124500, Manes.09G168800, Manes.16G041100, Manes.17G004300, Manes.08G128300, Manes.02G085000, Manes.11G133400, Manes.14G137800, Manes.02G081400, Manes.06G064300, Manes.12G069500, Manes.04G140800,
Manes.S054600, Manes.06G123700, Manes.09G162200, Manes.10G033100, Manes.13G136500, Manes.14G076500, Manes.07G075700, Manes.02G091000, Manes.10G093700, Manes.11G138700, Manes.12G064600, Manes.05G063000, Manes.05G051500, Manes.03G152400, Manes.08G054600, Manes.08G031400, Manes.15G154900, Manes.08G013700, Manes.02G215400, Manes.03G080500, Manes.S029400, Manes.03G043900, Manes.01G166400, Manes.10G032100, Manes.11G156200,
Manes.17G095000, Manes.09G180900, Manes.01G157300, Manes.12G097800, Manes.14G045800, Manes.03G023400, Manes.03G089400, Manes.06G115200, Manes.10G025000, Manes.02G106100, Manes.17G044900, Manes.01G123000, Manes.02G121500, Manes.16G057100, Manes.09G057300, Manes.S054800, Manes.08G098900, Manes.03G207900, Manes.15G160800, Manes.14G108600, Manes.11G152900, Manes.01G138900, Manes.14G071400, Manes.01G142800, Manes.08G120500,
Manes.18G088400, Manes.11G001200, Manes.10G143800, Manes.03G101100, Manes.12G000500, Manes.13G099300, Manes.02G005600, Manes.06G151700, Manes.02G151000, Manes.05G041300, Manes.11G025500, Manes.S100500, Manes.06G096300, Manes.15G015600, Manes.16G128900, Manes.07G042300, Manes.03G027700, Manes.15G012200, Manes.09G134200, Manes.10G068800, Manes.10G052500, Manes.13G120800, Manes.06G146700, Manes.03G182300, Manes.17G097000,
Manes.07G066200, Manes.02G040300, Manes.13G125400, Manes.11G016700, Manes.02G190400, Manes.04G153500, Manes.02G076600, Manes.04G011900, Manes.02G120600, Manes.08G093200, Manes.16G091200, Manes.03G041000, Manes.12G104900, Manes.18G039900, Manes.01G005000, Manes.08G033000, Manes.12G001200, Manes.05G171100, Manes.13G122100, Manes.14G062200, Manes.09G102300, Manes.05G018400, Manes.06G159500, Manes.11G006200, Manes.10G071000,
Manes.11G033300, Manes.01G173400, Manes.14G056300, Manes.02G139900, Manes.17G050300, Manes.12G132100, Manes.14G146300, Manes.02G013700, Manes.11G050600, Manes.02G081100, Manes.08G173400, Manes.12G118800, Manes.05G096700, Manes.15G151700, Manes.07G094800, Manes.01G203300, Manes.06G027300, Manes.08G119900, Manes.S105100, Manes.17G050400, Manes.18G095400, Manes.08G113700, Manes.03G032600, Manes.15G169700, Manes.02G177500,
Manes.11G076000, Manes.11G113200, Manes.17G056700, Manes.03G109700, Manes.05G086100, Manes.02G023500, Manes.06G088400, Manes.06G053200, Manes.04G113700, Manes.10G141200, Manes.06G159600, Manes.18G138100, Manes.04G094900, Manes.17G027400, Manes.09G004900, Manes.13G015600, Manes.01G027100, Manes.09G182200, Manes.03G039500, Manes.S026500, Manes.14G147400, Manes.09G041600, Manes.01G092600, Manes.15G118400, Manes.18G122200,
Manes.13G138400, Manes.14G160400, Manes.05G198800, Manes.04G130900, Manes.06G086200, Manes.09G146800, Manes.09G167700, Manes.01G226700, Manes.15G172100, Manes.14G144500, Manes.S074500, Manes.05G100000, Manes.08G125800, Manes.10G141400, Manes.S055400, Manes.08G075400, Manes.07G127000, Manes.17G119300, Manes.01G079500, Manes.09G072200, Manes.12G033500, Manes.08G062400, Manes.15G038300, Manes.14G065300, Manes.07G086200,
Manes.06G169600, Manes.10G152400, Manes.07G105100, Manes.03G179400, Manes.01G017500, Manes.17G095200, Manes.11G034300, Manes.07G048000, Manes.08G077700, Manes.04G145300, Manes.13G057400, Manes.03G057800, Manes.01G267500, Manes.05G066200, Manes.06G064500, Manes.08G051900, Manes.09G096000, Manes.16G027900, Manes.18G104100, Manes.03G191900, Manes.02G195500, Manes.17G102000, Manes.13G030000, Manes.16G012300, Manes.15G020600,
Manes.09G136500, Manes.02G137200, Manes.11G043200, Manes.01G009000, Manes.08G134200, Manes.06G147900, Manes.01G187600, Manes.03G144400, Manes.02G010000, Manes.01G230500, Manes.09G135000, Manes.06G149200, Manes.17G056100, Manes.04G124100, Manes.03G148400, Manes.01G080300, Manes.02G085800, Manes.11G038000, Manes.10G117700, Manes.07G022000, Manes.08G128900, Manes.06G167700, Manes.15G040400, Manes.02G116400, Manes.07G135900,
Manes.13G082600, Manes.08G085500, Manes.06G109200, Manes.17G066100, Manes.09G021900, Manes.17G093500, Manes.03G194300, Manes.07G006300, Manes.04G144700, Manes.05G051900, Manes.02G021100, Manes.15G102900, Manes.09G018400, Manes.03G008900, Manes.02G093800, Manes.10G034900, Manes.S050100, Manes.02G062500, Manes.17G096700, Manes.S023800, Manes.08G077500, Manes.09G055600, Manes.03G119900, Manes.18G041000, Manes.15G121300,
Manes.15G187800, Manes.01G171700, Manes.06G137600, Manes.16G075400, Manes.01G158000, Manes.05G154200, Manes.15G029600, Manes.12G038700, Manes.14G014600, Manes.12G038900, Manes.08G081500, Manes.18G106300, Manes.09G065700, Manes.05G196000, Manes.15G107500, Manes.05G155200, Manes.02G123400, Manes.04G123500, Manes.10G027000, Manes.15G042300, Manes.08G103500, Manes.07G037600, Manes.13G127500, Manes.07G048600, Manes.08G048400,
Manes.05G090600, Manes.01G165900, Manes.03G026700, Manes.16G100200, Manes.06G098900, Manes.01G107300, Manes.04G000200, Manes.15G186900, Manes.15G086100, Manes.04G004500, Manes.11G002200, Manes.16G000800, Manes.06G083900, Manes.03G025100, Manes.13G133500, Manes.02G015200, Manes.08G168900, Manes.08G092900, Manes.15G141100, Manes.01G121400, Manes.14G159100, Manes.05G003900, Manes.07G085900, Manes.01G253700, Manes.01G051400,
Manes.02G021300, Manes.12G000900, Manes.01G205100, Manes.16G095600, Manes.11G069900, Manes.17G105400, Manes.15G067200, Manes.15G082000, Manes.03G208600, Manes.08G040200, Manes.02G211300, Manes.18G056800, Manes.04G153400, Manes.11G087400, Manes.12G006100, Manes.02G148700, Manes.12G009100, Manes.16G058200, Manes.12G020700, Manes.01G066900, Manes.06G090700, Manes.14G172600, Manes.06G100300, Manes.01G264500, Manes.09G160800,
Manes.06G120000, Manes.05G017400, Manes.09G009500, Manes.03G096800, Manes.06G057400, Manes.17G124300, Manes.05G041600, Manes.11G046700, Manes.01G248900, Manes.06G172100, Manes.05G075500, Manes.01G075500, Manes.03G133300, Manes.08G165800, Manes.03G123900, Manes.13G003300, Manes.08G148100, Manes.03G133600, Manes.01G268300, Manes.11G025100, Manes.03G153300, Manes.02G008300, Manes.09G043400, Manes.10G145000, Manes.10G131800,
Manes.18G105500, Manes.S055100, Manes.12G041000, Manes.02G203000, Manes.16G087500, Manes.14G105300, Manes.15G153000, Manes.12G126800, Manes.12G123600, Manes.06G070900, Manes.05G159000, Manes.04G124400, Manes.08G154000, Manes.02G082000, Manes.15G148600, Manes.02G000800, Manes.14G007700, Manes.18G101400, Manes.01G244200, Manes.08G023400, Manes.15G147800, Manes.17G068000, Manes.03G177300, Manes.13G088100, Manes.06G050600,
Manes.10G151800, Manes.01G127800, Manes.17G092400, Manes.16G063900, Manes.15G160000, Manes.14G050200, Manes.04G045200, Manes.03G173200, Manes.08G017700, Manes.07G072900, Manes.12G107500, Manes.01G043700, Manes.14G069200, Manes.10G000600, Manes.S030500, Manes.18G057000, Manes.04G025500, Manes.08G052400, Manes.13G133300, Manes.04G031000, Manes.S087700, Manes.06G033600, Manes.07G140400, Manes.05G138300, Manes.05G027600,
Manes.S074600, Manes.09G062400, Manes.S113800, Manes.10G021700, Manes.01G268000, Manes.10G060200, Manes.15G125900, Manes.10G064800, Manes.10G152500, Manes.11G035400, Manes.02G128200, Manes.15G005200, Manes.09G037900, Manes.06G092700, Manes.02G122000, Manes.16G055900, Manes.14G103100, Manes.01G091900, Manes.13G033700, Manes.13G039200, Manes.13G060900, Manes.17G004900, Manes.12G023100, Manes.05G108700, Manes.18G120100,
Manes.09G000600, Manes.14G036700, Manes.02G217500, Manes.18G110300, Manes.12G024000, Manes.04G014500, Manes.15G069000, Manes.08G112200, Manes.06G094100, Manes.11G145200, Manes.10G034500, Manes.16G125300, Manes.16G099600, Manes.13G095700, Manes.01G014500, Manes.05G027000, Manes.11G021900, Manes.16G083500, Manes.15G143200, Manes.10G116600, Manes.01G141900, Manes.06G131900, Manes.03G118300, Manes.01G070100, Manes.01G202200,
Manes.14G066500, Manes.03G147400, Manes.04G133900, Manes.11G076500, Manes.04G073900, Manes.01G101400, Manes.16G045100, Manes.12G079000, Manes.05G053200, Manes.18G091500, Manes.09G114500, Manes.04G099700, Manes.S046600, Manes.08G071600, Manes.09G122200, Manes.03G119600, Manes.11G037800, Manes.11G006300, Manes.10G069600, Manes.05G084800, Manes.18G140700, Manes.12G027500, Manes.15G028100, Manes.16G030600, Manes.17G109800,
Manes.07G068400, Manes.17G045300, Manes.01G128300, Manes.15G168400, Manes.03G151700, Manes.14G049700, Manes.03G167500, Manes.17G056000, Manes.10G006700, Manes.01G086200, Manes.11G012700, Manes.15G024300, Manes.09G003000, Manes.08G032400, Manes.16G129000, Manes.05G194400, Manes.01G051700
